A KEGG organism pathway
Organism: Pseudomonas protegens Pf-5 (Prokaryotes > Bacteria > other Gammaproteobacteria > Pseudomonas)
Derived from the reference map by orthology, which does not show that the pathway is active here.

Reactions
UDP-N-acetyl-alpha-D-glucosamine => UDP-N-acetyl-3-(1-carboxyvinyl)-D-glucosamine. Phosphoenolpyruvate + UDP-N-acetyl-alpha-D-glucosamine <=> UDP-N-acetyl-3-(1-carboxyvinyl)-D-glucosamine + Orthophosphate (R00660, EC 2.5.1.7). Catalysed by UDP-N-acetylglucosamine 1-carboxyvinyltransferase: murA (PFL_0927).
UDP-N-acetyl-3-(1-carboxyvinyl)-D-glucosamine => UDP-N-acetylmuramate. UDP-N-acetylmuramate + NAD+ <=> UDP-N-acetyl-3-(1-carboxyvinyl)-D-glucosamine + NADH + H+ (R03191, EC 1.3.1.98). Catalysed by UDP-N-acetylmuramate dehydrogenase: murB (PFL_1782).
UDP-N-acetylmuramate => UDP-N-acetylmuramoyl-L-alanine. ATP + UDP-N-acetylmuramate + L-Alanine <=> ADP + Orthophosphate + UDP-N-acetylmuramoyl-L-alanine (R03193, EC 6.3.2.8). Catalysed by UDP-N-acetylmuramate--alanine ligase: murC (PFL_5060).
UDP-N-acetylmuramoyl-L-alanine => UDP-N-acetylmuramoyl-L-alanyl-D-glutamate. ATP + UDP-N-acetylmuramoyl-L-alanine + D-Glutamate <=> ADP + Orthophosphate + UDP-N-acetylmuramoyl-L-alanyl-D-glutamate (R02783, EC 6.3.2.9). Catalysed by UDP-N-acetylmuramoylalanine--D-glutamate ligase: murD (PFL_5063).
UDP-N-acetylmuramoyl-L-alanyl-gamma-D-glutamyl-L-lysine + D-Alanyl-D-alanine => UDPMurNAc(oyl-L-Ala-D-gamma-Glu-L-Lys-D-Ala-D-Ala). ATP + UDP-N-acetylmuramoyl-L-alanyl-gamma-D-glutamyl-L-lysine + D-Alanyl-D-alanine <=> ADP + Orthophosphate + UDPMurNAc(oyl-L-Ala-D-gamma-Glu-L-Lys-D-Ala-D-Ala) (R04573, EC 6.3.2.10). Catalysed by UDP-N-acetylmuramoyl-tripeptide--D-alanyl-D-alanine ligase: murF (PFL_5065).
UDPMurNAc(oyl-L-Ala-D-gamma-Glu-L-Lys-D-Ala-D-Ala) + di-trans,poly-cis-Undecaprenyl phosphate => MurAc(oyl-L-Ala-D-gamma-Glu-L-Lys-D-Ala-D-Ala)-diphospho-undecaprenol. UDPMurNAc(oyl-L-Ala-D-gamma-Glu-L-Lys-D-Ala-D-Ala) + di-trans,poly-cis-Undecaprenyl phosphate <=> UMP + MurAc(oyl-L-Ala-D-gamma-Glu-L-Lys-D-Ala-D-Ala)-diphospho-undecaprenol (R05629, EC 2.7.8.13). Catalysed by phospho-N-acetylmuramoyl-pentapeptide-transferase: mraY (PFL_5064).
MurAc(oyl-L-Ala-D-gamma-Glu-L-Lys-D-Ala-D-Ala)-diphospho-undecaprenol => Undecaprenyl-diphospho-N-acetylmuramoyl-(N-acetylglucosamine)-L-alanyl-gamma-D-glutamyl-L-lysyl-D-alanyl-D-alanine. MurAc(oyl-L-Ala-D-gamma-Glu-L-Lys-D-Ala-D-Ala)-diphospho-undecaprenol + UDP-N-acetyl-alpha-D-glucosamine <=> Undecaprenyl-diphospho-N-acetylmuramoyl-(N-acetylglucosamine)-L-alanyl-gamma-D-glutamyl-L-lysyl-D-alanyl-D-alanine + UDP (R05662, EC 2.4.1.227). Catalysed by UDP-N-acetylglucosamine--N-acetylmuramyl-(pentapeptide) pyrophosphoryl-undecaprenol N-acetylglucosamine transferase: murG (PFL_5061).
UDP-N-acetylmuramoyl-L-alanyl-D-glutamate => UDP-N-acetylmuramoyl-L-alanyl-gamma-D-glutamyl-meso-2,6-diaminopimelate. ATP + UDP-N-acetylmuramoyl-L-alanyl-D-glutamate + meso-2,6-Diaminoheptanedioate <=> ADP + Orthophosphate + UDP-N-acetylmuramoyl-L-alanyl-gamma-D-glutamyl-meso-2,6-diaminopimelate (R02788, EC 6.3.2.13). Catalysed by UDP-N-acetylmuramoyl-L-alanyl-D-glutamate--2,6-diaminopimelate ligase: PFL_5066.
UDP-N-acetylmuramoyl-L-alanyl-gamma-D-glutamyl-meso-2,6-diaminopimelate + D-Alanyl-D-alanine => UDP-N-acetylmuramoyl-L-alanyl-D-glutamyl-6-carboxy-L-lysyl-D-alanyl-D-alanine. ATP + UDP-N-acetylmuramoyl-L-alanyl-gamma-D-glutamyl-meso-2,6-diaminopimelate + D-Alanyl-D-alanine <=> ADP + Orthophosphate + UDP-N-acetylmuramoyl-L-alanyl-D-glutamyl-6-carboxy-L-lysyl-D-alanyl-D-alanine (R04617, EC 6.3.2.10). Catalysed by UDP-N-acetylmuramoyl-tripeptide--D-alanyl-D-alanine ligase: murF.
UDP-N-acetylmuramoyl-L-alanyl-D-glutamyl-6-carboxy-L-lysyl-D-alanyl-D-alanine + di-trans,poly-cis-Undecaprenyl phosphate => Undecaprenyl-diphospho-N-acetylmuramoyl-L-alanyl-D-glutamyl-meso-2,6-diaminopimeloyl-D-alanyl-D-alanine. UDP-N-acetylmuramoyl-L-alanyl-D-glutamyl-6-carboxy-L-lysyl-D-alanyl-D-alanine + di-trans,poly-cis-Undecaprenyl phosphate <=> UMP + Undecaprenyl-diphospho-N-acetylmuramoyl-L-alanyl-D-glutamyl-meso-2,6-diaminopimeloyl-D-alanyl-D-alanine (R05630, EC 2.7.8.13). Catalysed by phospho-N-acetylmuramoyl-pentapeptide-transferase: mraY.
Undecaprenyl-diphospho-N-acetylmuramoyl-L-alanyl-D-glutamyl-meso-2,6-diaminopimeloyl-D-alanyl-D-alanine => Undecaprenyl-diphospho-N-acetylmuramoyl-(N-acetylglucosamine)-L-alanyl-D-glutamyl-meso-2,6-diaminopimeloyl-D-alanyl-D-alanine. Undecaprenyl-diphospho-N-acetylmuramoyl-L-alanyl-D-glutamyl-meso-2,6-diaminopimeloyl-D-alanyl-D-alanine + UDP-N-acetyl-alpha-D-glucosamine <=> Undecaprenyl-diphospho-N-acetylmuramoyl-(N-acetylglucosamine)-L-alanyl-D-glutamyl-meso-2,6-diaminopimeloyl-D-alanyl-D-alanine + UDP (R05032, EC 2.4.1.227). Catalysed by UDP-N-acetylglucosamine--N-acetylmuramyl-(pentapeptide) pyrophosphoryl-undecaprenol N-acetylglucosamine transferase: murG.
UDP-N-acetyl-3-(1-carboxyvinyl)-D-glucosamine => UDP-N-acetylmuramate. UDP-N-acetylmuramate + NADP+ <=> UDP-N-acetyl-3-(1-carboxyvinyl)-D-glucosamine + NADPH + H+ (R03192, EC 1.3.1.98). Catalysed by UDP-N-acetylmuramate dehydrogenase: murB.
D-Alanine <=> D-Alanyl-D-alanine. ATP + 2 D-Alanine <=> ADP + Orthophosphate + D-Alanyl-D-alanine (R01150, EC 6.3.2.4). Catalysed by D-alanine-D-alanine ligase: ddlB (PFL_5059), ddlA (PFL_5194).
trans,trans-Farnesyl diphosphate => di-trans,poly-cis-Undecaprenyl diphosphate. trans,trans-Farnesyl diphosphate + 8 Isopentenyl diphosphate <=> di-trans,poly-cis-Undecaprenyl diphosphate + 8 Diphosphate (R06447, EC 2.5.1.31). Catalysed by undecaprenyl diphosphate synthase: uppS (PFL_1180).
di-trans,poly-cis-Undecaprenyl diphosphate => di-trans,poly-cis-Undecaprenyl phosphate. di-trans,poly-cis-Undecaprenyl diphosphate + H2O <=> di-trans,poly-cis-Undecaprenyl phosphate + Orthophosphate (R05627, EC 3.6.1.27). Catalysed by undecaprenyl-diphosphatase: uppP (PFL_3114); undecaprenyl-diphosphatase: PFL_5894.

Other genes on the map
mtgA (PFL_5853): monofunctional biosynthetic peptidoglycan transglycosylase [K03814; EC 2.4.99.28]
mrcA (PFL_0444): penicillin-binding protein 1A [K05366; EC 2.4.99.28, 3.4.16.4]
mrcB (PFL_5258): penicillin-binding protein 1B [K05365; EC 2.4.99.28, 3.4.16.4]
mrdA_1 (PFL_4140): penicillin-binding protein 2 [K05515; EC 3.4.16.4]
mrdA_2 (PFL_5452): penicillin-binding protein 2 [K05515; EC 3.4.16.4]
ftsI (PFL_5067): peptidoglycan synthetase FtsI [K03587; EC 3.4.16.4]
dacA (PFL_5448): D-alanyl-D-alanine carboxypeptidase DacA [K07258; EC 3.4.16.4]
dacB (PFL_1880): D-alanyl-D-alanine carboxypeptidase/D-alanyl-D-alanine-endopeptidase [K07259; EC 3.4.16.4, 3.4.21.-]

Name of this pathway: Peptidoglycan biosynthesis - Pseudomonas protegens Pf-5
KEGG pathway pfl00550
Class: Metabolism > Glycan biosynthesis and metabolism
